Lyases: carbon-sulfur lyases (EC 4.4) in the metabolic network bigg_iCN900 of Clostridioides difficile (strain 630) (Peptoclostridium difficile)

- Methionine g lyase (METGL): L-methionine + H2O => 2-oxobutanoate + methanethiol + NH4(+) [cytoplasm]. Genes: CD630_35770. EC 4.4.1.11
- S-ribosylhomocysteine cleavage enzyme (RHCCE): S-Ribosyl-L-homocysteine => (S)-4,5-dihydroxypentane-2,3-dione + L-homocysteine [cytoplasm]. Genes: CD630_35980. EC 4.4.1.21
- Cystathionine b-lyase (CYSTL): L,L-cystathionine + H2O => L-homocysteine + pyruvate + NH4(+) [cytoplasm]. Genes: CD630_24840 or CD630_26960 or CD630_27330 or CD630_30290. EC 4.4.1.13
- Cysteine Desulfhydrase (CYSDS): L-cysteine + H2O => hydrogen sulfide + H(+) + pyruvate + NH4(+) [cytoplasm]. Genes: CD630_24840 or CD630_26960 or CD630_27330 or CD630_30290. EC 4.4.1.13
